Pathway: Inositol phosphate metabolism - Williamsia herbipolensis
KEGG pathway whr00562
Organism: Williamsia herbipolensis (Prokaryotes > Bacteria > Actinomycetota > Williamsia)
Derived from the reference map by orthology, which does not show that the pathway is active here.
Class: Metabolism > Carbohydrate metabolism

Reactions
* 1D-myo-Inositol 3-phosphate => myo-Inositol. 1D-myo-Inositol 3-phosphate + H2O <=> myo-Inositol + Orthophosphate (R01187, EC 3.1.3.25). Catalysed by myo-inositol-1(or 4)-monophosphatase: OG579_01400, OG579_04000.
* Inositol 1-phosphate => myo-Inositol. Inositol 1-phosphate + H2O <=> myo-Inositol + Orthophosphate (R01185, EC 3.1.3.25). Catalysed by myo-inositol-1(or 4)-monophosphatase: OG579_01400, OG579_04000.
* 3-Oxopropanoate => Acetyl-CoA. 3-Oxopropanoate + CoA + NAD+ <=> Acetyl-CoA + CO2 + NADH + H+ (R00705, EC 1.2.1.18, 1.2.1.27). Catalysed by malonate-semialdehyde dehydrogenase (acetylating) / methylmalonate-semialdehyde dehydrogenase: OG579_07985.
* 3-Oxopropanoate => Acetyl-CoA. 3-Oxopropanoate + CoA + NADP+ <=> Acetyl-CoA + CO2 + NADPH + H+ (R00706, EC 1.2.1.18). Catalysed by malonate-semialdehyde dehydrogenase (acetylating) / methylmalonate-semialdehyde dehydrogenase: OG579_07985.
* Glycerone phosphate => D-Glyceraldehyde 3-phosphate. D-Glyceraldehyde 3-phosphate <=> Glycerone phosphate (R01015, EC 5.3.1.1). Catalysed by triosephosphate isomerase (TIM): tpiA (OG579_01955).
* 1D-myo-Inositol 3-phosphate => 1-Phosphatidyl-1D-myo-inositol 3-phosphate. 1D-myo-Inositol 3-phosphate + CDP-diacylglycerol <=> 1-Phosphatidyl-1D-myo-inositol 3-phosphate + CMP (R13328, EC 2.7.8.-). Catalysed by phosphatidylinositol phosphate synthase: OG579_01595.
* myo-Inositol 4-phosphate => myo-Inositol. myo-Inositol 4-phosphate + H2O <=> myo-Inositol + Orthophosphate (R01186, EC 3.1.3.25). Catalysed by myo-inositol-1(or 4)-monophosphatase: OG579_01400, OG579_04000.
* D-Glucose 6-phosphate <=> 1D-myo-Inositol 3-phosphate (R07324, EC 5.5.1.4). Catalysed by myo-inositol-1-phosphate synthase: OG579_12730.
